L-tryptophan degradation via kynurenine pathway in Oceaniradius stylonematis

Class: Amino-acid degradation. Proteins placed by automatic annotation (unreviewed entries).

Sub-pathway: L-kynurenine from L-tryptophan
Step 1 of 2: tryptophan 2,3-dioxygenase (EC 1.13.11.11). Genes: kynA (DEM25_015350, A0A3A8A6W8)
  L-tryptophan + O2 = N-formyl-L-kynurenine [RHEA:24536]
